# Chromatin organisation > post-translational histone modification > histone lysine methylation > histone methylation reader activities

Organism: Davidia involucrata
Source: MapMan bin assignment (PLAZA 5.0)

Chromatin organisation > post-translational histone modification > histone lysine methylation > histone methylation reader activities > histone H3K9 methylation reader (AGDP1) (3):
- Dinv05993
- Dinv30910
- Dinv33142

Chromatin organisation > post-translational histone modification > histone lysine methylation > histone methylation reader activities > histone H3K36 methylation reader (EML) (7):
- Dinv13789
- Dinv14284
- Dinv15835
- Dinv24085
- Dinv29041
- Dinv43487
- Dinv43927

Identifier: 12.3.3.9
Parent bin: Chromatin organisation > post-translational histone modification > histone lysine methylation
Child terms with annotated genes: Chromatin organisation > post-translational histone modification > histone lysine methylation > histone methylation reader activities > histone H3K9 methylation reader (AGDP1) (3); Chromatin organisation > post-translational histone modification > histone lysine methylation > histone methylation reader activities > histone H3K36 methylation reader (EML) (7)
